# Two-component system - Paraperibacillus esterisolvens
KEGG pathway pest02020
Organism: Paraperibacillus esterisolvens (Prokaryotes > Bacteria > Bacilli > Paraperibacillus)
Projected from a reference pathway through KEGG orthologs, so not all of it need apply to this organism.
Only part of this genome's gene assignments is listed here.
Class: Environmental Information Processing > Signal transduction

Two-component signal transduction systems enable bacteria to sense, respond, and adapt to changes in their environment or in their intracellular state. Each two-component system consists of a sensor protein-histidine kinase (HK) and a response regulator (RR). In the prototypical two-component pathway, the sensor HK phosphorylates its own conserved His residue in response to a signal(s) in the environment. Subsequently, the phosphoryl group of HK is transferred onto a specific Asp residue on the RR. The activated RR can then effect changes in cellular physiology, often by regulating gene expression. Two-component pathways thus often enable cells to sense and respond to stimuli by inducing changes in transcription.

## Interactions and regulation (reference wiring, genes placed by orthology)
Orthophosphate is linked to pnpS (relation type not given).
(S)-Malate is linked to dcuS (relation type not given).

## Genes
glsA (V1501_02420): glutaminase [K01425; EC 3.5.1.2]
wecB (V1501_04350): UDP-N-acetylglucosamine 2-epimerase (non-hydrolysing) [K01791; EC 5.1.3.14]
wecB (V1501_20395): UDP-N-acetylglucosamine 2-epimerase (non-hydrolysing) [K01791; EC 5.1.3.14]
glnA (V1501_07915): glutamine synthetase [K01915; EC 6.3.1.2]
dnaA (V1501_00005): chromosomal replication initiator protein [K02313]
flgM (V1501_19470): negative regulator of flagellin synthesis FlgM [K02398]
motA (V1501_03785): chemotaxis protein MotA [K02556]
rpoN (V1501_18340): RNA polymerase sigma-54 factor [K03092]
csrA (V1501_19440): carbon storage regulator [K03563]
pnpS (V1501_16285): two-component system, OmpR family, phosphate regulon sensor histidine kinase PhoR [K07636; EC 2.7.13.3]
walK (V1501_21225): two-component system, OmpR family, sensor histidine kinase VicK [K07652; EC 2.7.13.3]
spo0A (V1501_14450): two-component system, response regulator, stage 0 sporulation protein A [K07699]
V1501_20895: tripartite tricarboxylate transporter permease [K07793]
dcuS (V1501_02880): two-component system, CitB family, sensor histidine kinase MalK [K11614; EC 2.7.13.3]
liaF (V1501_20755): lia operon protein LiaF [K11622]
